A KEGG organism pathway
Organism: Xylocopilactobacillus apicola (Prokaryotes > Bacteria > Bacilli > Xylocopilactobacillus)
The steps and any description are KEGG's general ones. This genome's genes are matched to them by orthology.

[Reactions]
Phosphatidate => CDP-diacylglycerol. CTP + Phosphatidate <=> Diphosphate + CDP-diacylglycerol (R01799, EC 2.7.7.41). Catalysed by phosphatidate cytidylyltransferase: XA3_08320.
1,2-Diacyl-sn-glycerol => Phosphatidate. ATP + 1,2-Diacyl-sn-glycerol <=> ADP + Phosphatidate (R02240, EC 2.7.1.107). Catalysed by diacylglycerol kinase (ATP): XA3_09010.
sn-Glycero-3-phosphocholine => sn-Glycerol 3-phosphate + Choline. sn-Glycero-3-phosphocholine + H2O <=> Choline + sn-Glycerol 3-phosphate (R01030, EC 3.1.4.46). Catalysed by glycerophosphoryl diester phosphodiesterase: glpQ2 (XA3_06440).
sn-Glycerol 3-phosphate <=> Glycerone phosphate. sn-Glycerol 3-phosphate + NAD+ <=> Glycerone phosphate + NADH + H+ (R00842, EC 1.1.1.94). Catalysed by glycerol-3-phosphate dehydrogenase (NAD(P)+): gpsA (XA3_03990).
1-Acyl-sn-glycerol 3-phosphate => Phosphatidate. Phosphatidate + CoA <=> 1-Acyl-sn-glycerol 3-phosphate + Acyl-CoA (R02241, EC 2.3.1.51). Catalysed by 1-acyl-sn-glycerol-3-phosphate acyltransferase: XA3_10570.
sn-Glycerol 3-phosphate <=> Glycerone phosphate. sn-Glycerol 3-phosphate + NADP+ <=> Glycerone phosphate + NADPH + H+ (R00844, EC 1.1.1.94). Catalysed by glycerol-3-phosphate dehydrogenase (NAD(P)+): gpsA.
sn-Glycerol 3-phosphate => 1-Acyl-sn-glycerol 3-phosphate. Acyl phosphate + sn-Glycerol 3-phosphate <=> 1-Acyl-sn-glycerol 3-phosphate + Orthophosphate (R12241, EC 2.3.1.275). Catalysed by acyl phosphate:glycerol-3-phosphate acyltransferase: plsY (XA3_08510).
sn-Glycero-3-phosphoethanolamine => Ethanolamine + sn-Glycerol 3-phosphate. sn-Glycero-3-phosphoethanolamine + H2O <=> Ethanolamine + sn-Glycerol 3-phosphate (R01470, EC 3.1.4.46). Catalysed by glycerophosphoryl diester phosphodiesterase: glpQ2.
CDP-diacylglycerol => Phosphatidylglycerophosphate. CDP-diacylglycerol + sn-Glycerol 3-phosphate <=> CMP + Phosphatidylglycerophosphate (R01801, EC 2.7.8.5). Catalysed by CDP-diacylglycerol---glycerol-3-phosphate 3-phosphatidyltransferase: XA3_12680.
Phosphatidylglycerol => Cardiolipin. 2 Phosphatidylglycerol <=> Cardiolipin + Glycerol (R07390, EC 2.7.8.-). Catalysed by cardiolipin synthase A/B: XA3_10500.

The pathway described above: Glycerophospholipid metabolism - Xylocopilactobacillus apicola
KEGG pathway xap00564
Class: Metabolism > Lipid metabolism
